Organism: Heterocephalus glaber
Source: Rat Genome Database Pathway Ontology annotations
Evidence codes: ISO sequence orthology

Genes annotated directly: ISO from SMPDB (57):
- Abcc8 (ATP binding cassette subfamily C member 8)
- Abcc9 (ATP binding cassette subfamily C member 9)
- Adrb1 (adrenoceptor beta 1)
- Agtr1 (angiotensin II receptor type 1)
- Atp1a1 (ATPase Na+/K+ transporting subunit alpha 1)
- Atp1a3 (ATPase Na+/K+ transporting subunit alpha 3)
- Atp1b1 (ATPase Na+/K+ transporting subunit beta 1)
- Atp1b2 (ATPase Na+/K+ transporting subunit beta 2)
- Atp1b3 (ATPase Na+/K+ transporting subunit beta 3)
- Atp1b4 (ATPase Na+/K+ transporting family member beta 4)
- Atp2a2 (ATPase sarcoplasmic/endoplasmic reticulum Ca2+ transporting 2)
- Cacna1c (calcium voltage-gated channel subunit alpha1 C)
- Cacna1g (calcium voltage-gated channel subunit alpha1 G)
- Cacna1h (calcium voltage-gated channel subunit alpha1 H)
- Cacna2d2 (calcium voltage-gated channel auxiliary subunit alpha2delta 2)
- Cacnb1 (calcium voltage-gated channel auxiliary subunit beta 1)
- Calm1 (calmodulin 1)
- Chrm2 (cholinergic receptor muscarinic 2)
- Dlg1 (discs large MAGUK scaffold protein 1)
- Fxyd2 (FXYD domain containing ion transport regulator 2)
- Hcn4 (hyperpolarization activated cyclic nucleotide gated potassium channel 4)
- Itpr1 (inositol 1,4,5-trisphosphate receptor type 1)
- Kcna5 (potassium voltage-gated channel subfamily A member 5)
- Kcnd3 (potassium voltage-gated channel subfamily D member 3)
- Kcne1 (potassium voltage-gated channel subfamily E regulatory subunit 1)
- Kcne2 (potassium voltage-gated channel subfamily E regulatory subunit 2)
- Kcnh2 (potassium voltage-gated channel subfamily H member 2)
- Kcnip2 (potassium voltage-gated channel interacting protein 2)
- Kcnj11 (potassium inwardly rectifying channel subfamily J member 11)
- Kcnj2 (potassium inwardly rectifying channel subfamily J member 2)
- Kcnj3 (potassium inwardly rectifying channel subfamily J member 3)
- Kcnj4 (potassium inwardly rectifying channel subfamily J member 4)
- Kcnj5 (potassium inwardly rectifying channel subfamily J member 5)
- Kcnj8 (potassium inwardly rectifying channel subfamily J member 8)
- Kcnk1 (potassium two pore domain channel subfamily K member 1)
- Kcnq1 (potassium voltage-gated channel subfamily Q member 1)
- LOC101710111 (sodium channel protein type 5 subunit alpha)
- LOC101721060 (sodium/potassium-transporting ATPase subunit alpha-4)
- Mylk (myosin light chain kinase)
- Plcb1 (phospholipase C beta 1)
- Pln (phospholamban)
- Prkaca (protein kinase cAMP-activated catalytic subunit alpha)
- Prkar1a (protein kinase cAMP-dependent type I regulatory subunit alpha)
- Ryr2 (ryanodine receptor 2)
- Slc8a1 (solute carrier family 8 member A1)
- Snta1 (syntrophin alpha 1)
- Sntb1 (syntrophin beta 1)
- Sntb2 (syntrophin beta 2)
- Tnnc1 (troponin C1, slow skeletal and cardiac type)
- Tnni1 (troponin I1, slow skeletal type)
- Tnni2 (troponin I2, fast skeletal type)
- Tnni3 (troponin I3, cardiac type)
- Tnnt1 (troponin T1, slow skeletal type)
- Tnnt2 (troponin T2, cardiac type)
- Tnnt3 (troponin T3, fast skeletal type)
- Tpm1 (tropomyosin 1)
- Tpm2 (tropomyosin 2)

Pathway: betaxolol pharmacodynamics pathway
The pathway of betaxolol-target interaction and of the biochemical or physiological responses to drug. The drug is a selective antagonist of beta adrenergic type 1 receptor used in the treatment of hypertension and glaucoma. Genetic variations can cause differences in the response of the organism to the drug.
Identifier: PW:0002162
Parent terms: is a betaxolol drug pathway
